# Cell wall organisation > cutin and suberin > cuticular lipid formation

Organism: Cardamine hirsuta
Source: MapMan bin assignment (PLAZA 5.0)

Cell wall organisation > cutin and suberin > cuticular lipid formation > fatty acyl omega-hydroxylase (CYP86A) (5):
CARHR248470 CARHR047630 CARHR272790 CARHR000750 CARHR141240

Cell wall organisation > cutin and suberin > cuticular lipid formation > fatty acyl in-chain hydroxylase (3):
- CARHR085090
- CARHR208640
- CARHR208660

Cell wall organisation > cutin and suberin > cuticular lipid formation > very-long-chain fatty acyl omega-hydroxylase (CYP86B) (2):
CARHR190350, CARHR204920

Cell wall organisation > cutin and suberin > cuticular lipid formation > monoacylglyceryl ester monomer biosynthesis (6):
- CARHR000740
- CARHR085980
- CARHR132690
- CARHR206790
- CARHR248500
- CARHR248510

Cell wall organisation > cutin and suberin > cuticular lipid formation > acyl-reduction pathway (14):
CARHR151610, CARHR064950, CARHR191110, CARHR170370, CARHR215790, CARHR241880, CARHR133750, CARHR117250, CARHR200680, CARHR151600, CARHR266520, CARHR096410, CARHR191040, CARHR133740

Cell wall organisation > cutin and suberin > cuticular lipid formation > alkane-forming pathway (8):
- CARHR000120
- CARHR000130
- CARHR025580
- CARHR126610
- CARHR142000
- CARHR182930
- CARHR195400
- CARHR271540

Identifier: 21.9.1
Parent bin: Cell wall organisation > cutin and suberin
Child terms with annotated genes: Cell wall organisation > cutin and suberin > cuticular lipid formation > fatty acyl omega-hydroxylase (CYP86A) (5); Cell wall organisation > cutin and suberin > cuticular lipid formation > fatty acyl in-chain hydroxylase (3); Cell wall organisation > cutin and suberin > cuticular lipid formation > very-long-chain fatty acyl omega-hydroxylase (CYP86B) (2); Cell wall organisation > cutin and suberin > cuticular lipid formation > monoacylglyceryl ester monomer biosynthesis (6); Cell wall organisation > cutin and suberin > cuticular lipid formation > acyl-reduction pathway (14); Cell wall organisation > cutin and suberin > cuticular lipid formation > alkane-forming pathway (8)
